A KEGG organism pathway
Organism: Nicrophorus vespilloides (burying beetle) (Eukaryotes > Animals > Insects > Coleoptera)
The steps and any description are KEGG's general ones. This genome's genes are matched to them by orthology.

Reaction sequence 1:
1) UDP-glucose <=> UDP-glucuronate. UDP-glucose + H2O + 2 NAD+ <=> UDP-glucuronate + 2 NADH + 2 H+ (R00286, EC 1.1.1.22). Catalysed by UDPglucose 6-dehydrogenase: 108562381, 108565034.
2) UDP-glucuronate <=> beta-D-Glucuronoside. UDP-glucuronate + ROH <=> UDP + beta-D-Glucuronoside (R01383, EC 2.4.1.17). Catalysed by glucuronosyltransferase: 108557109, 108561306, 108561307, 108561913, 108561914, 108561920, 108561929, 108561930, 108561931, 108562718, 108564030, 108564047, 108564048, 108564049, 108564050, Ugt37C2 (108566471), 108568321, 108568324, 108569642, 108569644.
3) beta-D-Glucuronoside => D-Glucuronate. H2O + beta-D-Glucuronoside <=> D-Glucuronate + Alcohol (R01478, EC 3.2.1.31). Catalysed by beta-glucuronidase: 108560193, 108560195.
4) D-Glucuronate <=> L-Gulonate. L-Gulonate + NADP+ <=> D-Glucuronate + NADPH + H+ (R01481, EC 1.1.1.2). Catalysed by alcohol dehydrogenase (NADP+): 108565711, 108566135, 108567875.
5) L-Gulonate <=> 3-Dehydro-L-gulonate. L-Gulonate + NAD+ <=> 3-Dehydro-L-gulonate + NADH + H+ (R02640, EC 1.1.1.45). Catalysed by L-gulonate 3-dehydrogenase: 108558442.
6) 3-Dehydro-L-gulonate <=> L-Xylulose. 3-Dehydro-L-gulonate <=> L-Xylulose + CO2 (R01905, EC 4.1.1.34). Catalysed by dehydro-L-gulonate decarboxylase: 108559134.
7) L-Xylulose <=> Xylitol. Xylitol + NADP+ <=> L-Xylulose + NADPH + H+ (R01904, EC 1.1.1.10). Catalysed by L-xylulose reductase: 108564289.
8) Xylitol <=> D-Xylulose. Xylitol + NAD+ <=> D-Xylulose + NADH + H+ (R01896, EC 1.1.1.14). Catalysed by L-iditol 2-dehydrogenase: 108559887.
9) D-Xylulose <=> D-Xylulose 5-phosphate. ATP + D-Xylulose <=> ADP + D-Xylulose 5-phosphate (R01639, EC 2.7.1.17). Catalysed by xylulokinase: 108560981.

Further reactions:
- D-Glucose 1-phosphate => UDP-glucose. UTP + D-Glucose 1-phosphate <=> Diphosphate + UDP-glucose (R00289, EC 2.7.7.9). Catalysed by UTP--glucose-1-phosphate uridylyltransferase: 108567893.
- Xylitol <=> D-Xylose. Xylitol + NADP+ <=> D-Xylose + NADPH + H+ (R01431, EC 1.1.1.21). Catalysed by aldehyde reductase: 108569056.
- D-Xylose => D-Xylonolactone. D-Xylose + NADP+ <=> D-Xylonolactone + NADPH + H+ (R01430, EC 1.1.1.179). Catalysed by dihydrodiol dehydrogenase / D-xylose 1-dehydrogenase (NADP): 108560837.
- D-Xylose <=> D-Xylulose (R01432, EC 5.3.1.5). Catalysed by xylose isomerase: 108565385.
- D-Ribulose 5-phosphate <=> D-Xylulose 5-phosphate (R01529, EC 5.1.3.1). Catalysed by ribulose-phosphate 3-epimerase: Rpe (108562179).
- D-Ribulose <=> D-Ribulose 5-phosphate. ATP + D-Ribulose <=> ADP + D-Ribulose 5-phosphate (R01526, EC 2.7.1.47). Catalysed by D-ribulokinase: 108563230.
- L-Arabitol <=> L-Arabinose. L-Arabitol + NAD+ <=> L-Arabinose + NADH + H+ (R01758, EC 1.1.1.21). Catalysed by aldehyde reductase: 108569056.
- L-Arabitol <=> L-Arabinose. L-Arabitol + NADP+ <=> L-Arabinose + NADPH + H+ (R01759, EC 1.1.1.21). Catalysed by aldehyde reductase: 108569056.

This pathway is Pentose and glucuronate interconversions - Nicrophorus vespilloides (burying beetle).
KEGG pathway nvl00040
Class: Metabolism > Carbohydrate metabolism

Modules complete in this genome:
- Glucuronate pathway (uronate pathway) (M00014)
